# Phosphonate and phosphinate metabolism - Nitrosococcus watsonii
KEGG pathway nwa00440
Organism: Nitrosococcus watsonii (Prokaryotes > Bacteria > other Gammaproteobacteria > Nitrosococcus)
Genes are placed on KEGG's reference pathway by orthology. The organism may not use every step.
Class: Metabolism > Metabolism of other amino acids

## Reactions
  Phosphoenolpyruvate <=> 3-Phosphonopyruvate (R00661, EC 5.4.2.9). Catalysed by phosphoenolpyruvate phosphomutase: Nwat_1199.
  3-Phosphonopyruvate => Phosphonoacetaldehyde. 3-Phosphonopyruvate <=> Phosphonoacetaldehyde + CO2 (R04053, EC 4.1.1.82). Catalysed by phosphonopyruvate decarboxylase: Nwat_1198.
  2-Aminoethylphosphonate => Phosphonoacetaldehyde. 2-Aminoethylphosphonate + Pyruvate <=> Phosphonoacetaldehyde + L-Alanine (R04152, EC 2.6.1.37). Catalysed by 2-aminoethylphosphonate-pyruvate transaminase: Nwat_1197.
  2-Aminoethylphosphonate => (2-Amino-1-hydroxyethyl)phosphonate. 2-Aminoethylphosphonate + 2-Oxoglutarate + Oxygen <=> (2-Amino-1-hydroxyethyl)phosphonate + Succinate + CO2 (R10724, EC 1.14.11.46). Catalysed by 2-aminoethylphosphonate dioxygenase: Nwat_1690.
